2-deoxy-D-ribose 1-phosphate degradation in Fervidicola ferrireducens

Class: Carbohydrate degradation. Proteins placed by automatic annotation (unreviewed entries).

Sub-pathway: D-glyceraldehyde 3-phosphate and acetaldehyde from 2-deoxy-alpha-D-ribose 1-phosphate
Step 2 of 2: deoxyribose-phosphate aldolase (EC 4.1.2.4). Genes: deoC (AN618_15510, A0A140L7Y3)
  2-deoxy-D-ribose 5-phosphate = D-glyceraldehyde 3-phosphate + acetaldehyde [RHEA:12821]
